RNA biosynthesis > transcriptional regulation > bZIP  transcription factor superfamily > transcription factor (HY5)
Physcomitrium patens, MapMan bin assignment (MapMan store resource 542)

Identifier: 15.5.4.3
Parent bin: RNA biosynthesis > transcriptional regulation > bZIP  transcription factor superfamily

Genes assigned to this bin (2):
- pp3c11_17710v3.1
- pp3c7_11360v3.1
